Organism: Rattus norvegicus (translated from human by orthology)

Regulation collected from pathway and interaction resources:
1. Hnf1b (Hepatocyte nuclear factor 1-beta) induces transcription of [this gene product] [ExTRI, GEREDB, JASPAR, SIGNOR, TRRUST, DoRothEA confidence C; PMID 19389850, 24204001]
2. Pcbd1 (Pterin-4-alpha-carbinolamine dehydratase) activates (majority of sources) or inhibits [this gene product] [SIGNOR, TRRUST; PMID 24204001]
3. Binding partners, no direction known: Atp1a1 [HINT, HPRD; PMID 21228272, 35803952, 11832419]

Target: Fxyd2
Identifier: Q04679
Protein name: Sodium/potassium-transporting ATPase subunit gamma